# Phosphonate and phosphinate metabolism - Hypericibacter adhaerens
KEGG pathway hadh00440
Organism: Hypericibacter adhaerens (Prokaryotes > Bacteria > Alphaproteobacteria > Hypericibacter)
Derived from the reference map by orthology, which does not show that the pathway is active here.
Class: Metabolism > Metabolism of other amino acids

Reactions
- Phosphonoacetaldehyde => Phosphonoacetate. Phosphonoacetaldehyde + NAD+ + H2O <=> Phosphonoacetate + NADH + H+ (R04251, EC 1.2.1.-). Catalysed by phosphonoacetaldehyde dehydrogenase: FRZ61_15500.
- Phosphonoacetate => Acetate. Phosphonoacetate + H2O <=> Acetate + Orthophosphate (R00318, EC 3.11.1.2). Catalysed by phosphonoacetate hydrolase: phnA (FRZ61_15490).
- Methylphosphonate => alpha-D-Ribose 1-methylphosphonate 5-triphosphate. ATP + Methylphosphonate <=> alpha-D-Ribose 1-methylphosphonate 5-triphosphate + Adenine (R10185, EC 2.7.8.37). Catalysed by alpha-D-ribose 1-methylphosphonate 5-triphosphate synthase subunit PhnL: phnL (FRZ61_19430); alpha-D-ribose 1-methylphosphonate 5-triphosphate synthase subunit PhnI: FRZ61_19400; alpha-D-ribose 1-methylphosphonate 5-triphosphate synthase subunit PhnH: phnH (FRZ61_19390); alpha-D-ribose 1-methylphosphonate 5-triphosphate synthase subunit PhnG: FRZ61_19380.
- alpha-D-Ribose 1-methylphosphonate 5-triphosphate => alpha-D-Ribose 1-methylphosphonate 5-phosphate. alpha-D-Ribose 1-methylphosphonate 5-triphosphate + H2O <=> alpha-D-Ribose 1-methylphosphonate 5-phosphate + Diphosphate (R10186, EC 3.6.1.63). Catalysed by alpha-D-ribose 1-methylphosphonate 5-triphosphate diphosphatase: FRZ61_19440.
- alpha-D-Ribose 1-methylphosphonate 5-phosphate => Methane + alpha-D-Ribose 1,2-cyclic phosphate 5-phosphate. alpha-D-Ribose 1-methylphosphonate 5-phosphate + S-Adenosyl-L-methionine + Reduced acceptor <=> alpha-D-Ribose 1,2-cyclic phosphate 5-phosphate + Methane + L-Methionine + 5'-Deoxyadenosine + Acceptor (R10204, EC 4.7.1.1). Catalysed by alpha-D-ribose 1-methylphosphonate 5-phosphate C-P lyase: FRZ61_19410.
- alpha-D-Ribose 1,2-cyclic phosphate 5-phosphate => D-Ribose 1,5-bisphosphate. alpha-D-Ribose 1,2-cyclic phosphate 5-phosphate + H2O <=> D-Ribose 1,5-bisphosphate (R10205, EC 3.1.4.55). Catalysed by phosphoribosyl 1,2-cyclic phosphate phosphodiesterase: FRZ61_21810.
- 2-Aminoethylphosphonate => Phosphonoacetaldehyde. 2-Aminoethylphosphonate + Pyruvate <=> Phosphonoacetaldehyde + L-Alanine (R04152, EC 2.6.1.37). Catalysed by 2-aminoethylphosphonate-pyruvate transaminase: phnW (FRZ61_15480).
- 2-Aminoethylphosphonate => (2-Amino-1-hydroxyethyl)phosphonate. 2-Aminoethylphosphonate + 2-Oxoglutarate + Oxygen <=> (2-Amino-1-hydroxyethyl)phosphonate + Succinate + CO2 (R10724, EC 1.14.11.46). Catalysed by 2-aminoethylphosphonate dioxygenase: FRZ61_47170.
